A KEGG organism pathway
Organism: Gavia stellata (red-throated loon) (Eukaryotes > Animals > Birds > other Neoaves)
Derived from the reference map by orthology, which does not show that the pathway is active here.
Only part of this genome's gene assignments is listed here.

Reaction sequence 1
(1) beta-D-Glucose 6-phosphate => D-Glucono-1,5-lactone 6-phosphate. beta-D-Glucose 6-phosphate + NADP+ <=> D-Glucono-1,5-lactone 6-phosphate + NADPH + H+ (R02736, EC 1.1.1.363, 1.1.1.49). Catalysed by hexose-6-phosphate dehydrogenase: H6PD (104254407).
(2) D-Glucono-1,5-lactone 6-phosphate => 6-Phospho-D-gluconate. D-Glucono-1,5-lactone 6-phosphate + H2O <=> 6-Phospho-D-gluconate (R02035, EC 3.1.1.31). Catalysed by hexose-6-phosphate dehydrogenase: H6PD.
(3) 6-Phospho-D-gluconate => D-Ribulose 5-phosphate. 6-Phospho-D-gluconate + NADP+ <=> D-Ribulose 5-phosphate + CO2 + NADPH + H+ (R01528, EC 1.1.1.44). Catalysed by 6-phosphogluconate dehydrogenase: PGD (104251095). Alternatively: 6-Phospho-D-gluconate + NAD+ <=> D-Ribulose 5-phosphate + CO2 + NADH + H+ (R10221, EC 1.1.1.343). Catalysed by 6-phosphogluconate dehydrogenase: PGD.
(4) D-Ribulose 5-phosphate <=> D-Xylulose 5-phosphate (R01529, EC 5.1.3.1). Catalysed by ribulose-phosphate 3-epimerase: RPE (104257669).
(5) From the product of step 3: D-Ribulose 5-phosphate <=> D-Ribose 5-phosphate. D-Ribose 5-phosphate <=> D-Ribulose 5-phosphate (R01056, EC 5.3.1.6). Catalysed by ribose 5-phosphate isomerase A: RPIA (104259504).
(6) D-Ribose 5-phosphate + D-Xylulose 5-phosphate <=> Sedoheptulose 7-phosphate + D-Glyceraldehyde 3-phosphate. Sedoheptulose 7-phosphate + D-Glyceraldehyde 3-phosphate <=> D-Ribose 5-phosphate + D-Xylulose 5-phosphate (R01641, EC 2.2.1.1). Catalysed by transketolase: TKT (104260368).
(7) Sedoheptulose 7-phosphate + D-Glyceraldehyde 3-phosphate <=> D-Erythrose 4-phosphate + D-Fructose 6-phosphate (R08575, EC 2.2.1.2). Catalysed by transaldolase: TALDO1 (104251558).
(8) D-Erythrose 4-phosphate + D-Xylulose 5-phosphate <=> D-Fructose 6-phosphate + D-Glyceraldehyde 3-phosphate. D-Fructose 6-phosphate + D-Glyceraldehyde 3-phosphate <=> D-Erythrose 4-phosphate + D-Xylulose 5-phosphate (R01067, EC 2.2.1.1). Catalysed by transketolase: TKT.
(9) D-Fructose 6-phosphate <=> alpha-D-Glucose 6-phosphate. alpha-D-Glucose 6-phosphate <=> D-Fructose 6-phosphate (R13199, EC 5.3.1.9). Catalysed by glucose-6-phosphate isomerase: GPI (104250903).
(10) alpha-D-Glucose 6-phosphate <=> beta-D-Glucose 6-phosphate (R02739, EC 5.3.1.9). Catalysed by glucose-6-phosphate isomerase: GPI.

Further reactions
  D-Fructose 6-phosphate => D-Fructose 1,6-bisphosphate. ATP + D-Fructose 6-phosphate <=> ADP + D-Fructose 1,6-bisphosphate (R00756, EC 2.7.1.11). Catalysed by 6-phosphofructokinase 1: PFKP (104264610).
  D-Fructose 1,6-bisphosphate <=> D-Glyceraldehyde 3-phosphate. D-Fructose 1,6-bisphosphate <=> Glycerone phosphate + D-Glyceraldehyde 3-phosphate (R01068, EC 4.1.2.13). Catalysed by fructose-bisphosphate aldolase, class I: ALDOB (104264800).
  D-Ribose 5-phosphate <=> 5-Phospho-alpha-D-ribose 1-diphosphate. ATP + D-Ribose 5-phosphate <=> AMP + 5-Phospho-alpha-D-ribose 1-diphosphate (R01049, EC 2.7.6.1). Catalysed by ribose-phosphate pyrophosphokinase: PRPS2 (104262047).
  D-Fructose 1,6-bisphosphate => D-Fructose 6-phosphate. D-Fructose 1,6-bisphosphate + H2O <=> D-Fructose 6-phosphate + Orthophosphate (R00762, EC 3.1.3.11). Catalysed by fructose-1,6-bisphosphatase I: 104253334, FBP2 (104265118).
  alpha-D-Glucose 6-phosphate <=> beta-D-Fructose 6-phosphate (R02740, EC 5.3.1.9). Catalysed by glucose-6-phosphate isomerase: GPI.
  D-Gluconic acid => 6-Phospho-D-gluconate. ATP + D-Gluconic acid <=> ADP + 6-Phospho-D-gluconate (R01737, EC 2.7.1.12). Catalysed by gluconokinase: IDNK (104251641).
  D-Glycerate => 2-Phospho-D-glycerate. D-Glycerate + ATP <=> 2-Phospho-D-glycerate + ADP (R08572, EC 2.7.1.165). Catalysed by glycerate 2-kinase: GLYCTK (104258811).
  D-Glucono-1,5-lactone => D-Gluconic acid. D-Glucono-1,5-lactone + H2O <=> D-Gluconic acid (R01519, EC 3.1.1.17). Catalysed by gluconolactonase: 104261211, 104261212.
  D-Ribose <=> D-Ribose 5-phosphate. ATP + D-Ribose <=> ADP + D-Ribose 5-phosphate (R01051, EC 2.7.1.15). Catalysed by ribokinase: RBKS (104254132).
  alpha-D-Ribose 1-phosphate <=> D-Ribose 5-phosphate (R01057, EC 5.4.2.2). Catalysed by phosphoglucomutase: PGM1 (104256316).
  Sedoheptulose => Sedoheptulose 7-phosphate. ATP + Sedoheptulose <=> ADP + Sedoheptulose 7-phosphate (R01844, EC 2.7.1.14). Catalysed by sedoheptulokinase: SHPK (104260635).
  2-Deoxy-D-ribose 5-phosphate <=> D-Glyceraldehyde 3-phosphate. 2-Deoxy-D-ribose 5-phosphate <=> D-Glyceraldehyde 3-phosphate + Acetaldehyde (R01066, EC 4.1.2.4). Catalysed by deoxyribose-phosphate aldolase: DERA (104259383).
  Deoxyribose <=> 2-Deoxy-D-ribose 5-phosphate. 2-Deoxy-D-ribose 5-phosphate + ADP <=> Deoxyribose + ATP (R02750, EC 2.7.1.15). Catalysed by ribokinase: RBKS.

The pathway described above: Pentose phosphate pathway - Gavia stellata (red-throated loon)
KEGG pathway gste00030
Class: Metabolism > Carbohydrate metabolism

Modules complete in this genome
  Pentose phosphate pathway (Pentose phosphate cycle) (M00004)
  PRPP biosynthesis, ribose-5P => PRPP (M00005)
  Pentose phosphate pathway, oxidative phase, glucose-6P => ribulose-5P (M00006)
  Pentose phosphate pathway, non-oxidative phase, fructose-6P => ribose-5P (M00007)
